# Glycine, serine and threonine metabolism - Anopheles coustani
KEGG pathway acos00260
Organism: Anopheles coustani (Eukaryotes > Animals > Insects > Diptera)
Derived from the reference map by orthology, which does not show that the pathway is active here.
Only part of this genome's gene assignments is listed here.
Class: Metabolism > Amino acid metabolism

Serine biosynthesis, glycerate-3P => serine (module M00020, complete in this genome):
1. 3-Phospho-D-glycerate <=> 3-Phosphonooxypyruvate. 3-Phospho-D-glycerate + NAD+ <=> 3-Phosphonooxypyruvate + NADH + H+ (R01513, EC 1.1.1.95). Catalysed by D-3-phosphoglycerate dehydrogenase / 2-oxoglutarate reductase: 131263164.
2. 3-Phosphonooxypyruvate <=> O-Phospho-L-serine. O-Phospho-L-serine + 2-Oxoglutarate <=> 3-Phosphonooxypyruvate + L-Glutamate (R04173, EC 2.6.1.52). Catalysed by phosphoserine aminotransferase: 131260892.
3. O-Phospho-L-serine => L-Serine. O-Phospho-L-serine + H2O <=> L-Serine + Orthophosphate (R00582, EC 3.1.3.3). Catalysed by phosphoserine phosphatase: aay (131259101).

Glycine cleavage system (module M00621, complete in this genome):
1. Glycine + Lipoylprotein <=> [Protein]-S8-aminomethyldihydrolipoyllysine + CO2 (R03425, EC 1.4.4.2). Catalysed by glycine cleavage system P protein (glycine dehydrogenase): 131260130.
2. [Protein]-S8-aminomethyldihydrolipoyllysine + Tetrahydrofolate <=> Dihydrolipoylprotein + 5,10-Methylenetetrahydrofolate + Ammonia (R04125, EC 2.1.2.10). Catalysed by glycine cleavage system T protein (aminomethyltransferase): 131271869.
3. Dihydrolipoylprotein => Lipoylprotein. Dihydrolipoylprotein + NAD+ <=> Lipoylprotein + NADH + H+ (R03815, EC 1.8.1.4). Catalysed by dihydrolipoyl dehydrogenase: 131260065.
4. From the substrate of step 2: Glycine + Tetrahydrofolate => Ammonia + 5,10-Methylenetetrahydrofolate. Glycine + Tetrahydrofolate + NAD+ <=> 5,10-Methylenetetrahydrofolate + Ammonia + CO2 + NADH + H+ (R01221, EC 1.4.1.27). Catalysed by glycine cleavage system P protein (glycine dehydrogenase): 131260130; dihydrolipoyl dehydrogenase: 131260065; glycine cleavage system T protein (aminomethyltransferase): 131271869; glycine cleavage system H protein: ppl (131263193).

Cysteine biosynthesis, homocysteine + serine => cysteine (module M00338, complete in this genome):
1. L-Serine + L-Homocysteine => L-Cystathionine. L-Serine + L-Homocysteine <=> L-Cystathionine + H2O (R01290, EC 4.2.1.22). Catalysed by cystathionine beta-synthase: 131269605.
2. L-Cystathionine <=> L-Cysteine. L-Cystathionine + H2O <=> L-Cysteine + Ammonia + 2-Oxobutanoate (R01001, EC 4.4.1.1). Catalysed by cystathionine gamma-lyase: Cth (131272199).

Further reactions:
* Glycine <=> L-Serine. 5,10-Methylenetetrahydrofolate + Glycine + H2O <=> Tetrahydrofolate + L-Serine (R00945, EC 2.1.2.1). Catalysed by glycine hydroxymethyltransferase: Shmt (131269798).
* L-Serine => Pyruvate. L-Serine <=> Pyruvate + Ammonia (R00220, EC 4.3.1.19). Catalysed by threonine dehydratase: 131260296.
* Sarcosine => Glycine. Sarcosine + Tetrahydrofolate + Electron-transferring flavoprotein <=> Glycine + 5,10-Methylenetetrahydrofolate + Reduced electron-transferring flavoprotein (R00611, EC 1.5.8.3). Catalysed by sarcosine dehydrogenase: Sardh (131265431).
* Betaine aldehyde => Betaine. Betaine aldehyde + NAD+ + H2O <=> Betaine + NADH + 2 H+ (R02565, EC 1.2.1.8). Catalysed by aldehyde dehydrogenase family 7 member A1: Aldh7A1 (131267487).
* Betaine aldehyde => Betaine. Betaine aldehyde + NADP+ + H2O <=> Betaine + NADPH + 2 H+ (R02566, EC 1.2.1.8). Catalysed by aldehyde dehydrogenase family 7 member A1: Aldh7A1.
* L-Threonine <=> Glycine. L-Threonine <=> Glycine + Acetaldehyde (R00751, EC 4.1.2.48). Catalysed by threonine aldolase: 131272838.
* Glycine => Glyoxylate. Glycine + H2O + Oxygen <=> Glyoxylate + Ammonia + Hydrogen peroxide (R00366, EC 1.4.3.3). Catalysed by D-amino-acid oxidase: 131259678.
* Glycine <=> Sarcosine. S-Adenosyl-L-methionine + Glycine <=> S-Adenosyl-L-homocysteine + Sarcosine (R00367, EC 2.1.1.20). Catalysed by glycine N-methyltransferase: 131271627.
* Glycine <=> L-2-Amino-3-oxobutanoic acid. Acetyl-CoA + Glycine <=> CoA + L-2-Amino-3-oxobutanoic acid (R00371, EC 2.3.1.29). Catalysed by glycine C-acetyltransferase: Gcat (131263598).
* Glycine <=> Glyoxylate. Glycine + 2-Oxoglutarate <=> Glyoxylate + L-Glutamate (R00372, EC 2.6.1.44). Catalysed by alanine-glyoxylate transaminase / (R)-3-amino-2-methylpropionate-pyruvate transaminase: 131270596; alanine-glyoxylate transaminase / serine-glyoxylate transaminase / serine-pyruvate transaminase: 131271236.
* Glycine => 5-Aminolevulinate. Succinyl-CoA + Glycine <=> 5-Aminolevulinate + CoA + CO2 (R00830, EC 2.3.1.37). Catalysed by 5-aminolevulinate synthase: Alas (131259311).
* Glycine <=> L-Allothreonine. L-Allothreonine <=> Glycine + Acetaldehyde (R06171, EC 4.1.2.48). Catalysed by threonine aldolase: 131272838.
* L-Threonine => 2-Oxobutanoate. L-Threonine <=> 2-Oxobutanoate + Ammonia (R00996, EC 4.3.1.19). Catalysed by threonine dehydratase: 131260296.
* L-Threonine => L-2-Amino-3-oxobutanoic acid. L-Threonine + NAD+ <=> L-2-Amino-3-oxobutanoic acid + NADH + H+ (R01465, EC 1.1.1.103). Catalysed by threonine 3-dehydrogenase: Tdh (131272673).
* L-Serine <=> Hydroxypyruvate. L-Serine + Pyruvate <=> Hydroxypyruvate + L-Alanine (R00585, EC 2.6.1.51). Catalysed by alanine-glyoxylate transaminase / serine-glyoxylate transaminase / serine-pyruvate transaminase: 131271236.
* L-Serine <=> Glycine. L-Serine + Glyoxylate <=> Hydroxypyruvate + Glycine (R00588, EC 2.6.1.45). Catalysed by alanine-glyoxylate transaminase / serine-glyoxylate transaminase / serine-pyruvate transaminase: 131271236.
* L-Serine => L-Cysteine. L-Serine + Hydrogen sulfide <=> L-Cysteine + H2O (R00891, EC 4.2.1.22). Catalysed by cystathionine beta-synthase: 131269605.
* D-Glycerate => 2-Phospho-D-glycerate. D-Glycerate + ATP <=> 2-Phospho-D-glycerate + ADP (R08572, EC 2.7.1.165). Catalysed by glycerate 2-kinase: 131263001.
* 2-Phospho-D-glycerate <=> 3-Phospho-D-glycerate (R01518, EC 5.4.2.11). Catalysed by 2,3-bisphosphoglycerate-dependent phosphoglycerate mutase: 131261118, 131272399.

Modules complete in this genome:
* Serine biosynthesis, glycerate-3P => serine (M00020)
* Cysteine biosynthesis, homocysteine + serine => cysteine (M00338)
* Glycine cleavage system (M00621)
